A KEGG organism pathway
Organism: Acinetobacter dispersus (Prokaryotes > Bacteria > other Gammaproteobacteria > Acinetobacter)
Derived from the reference map by orthology, which does not show that the pathway is active here.
Only part of this genome's gene assignments is listed here.

[Interactions and regulation (reference wiring, genes placed by orthology)]
- FPL17_07115 [acrA] binds FPL17_07120 [acrB].
- The complex of FPL17_07115 [acrA] + FPL17_07120 [acrB] binds FPL17_08445 [tolC].
- lpxA activates KDO2-lipid A.

[Genes]
- lpxA (FPL17_06035): acyl-ACP--UDP-N-acetylglucosamine O-acyltransferase [K00677; EC 2.3.1.129]
- FPL17_07115: efflux RND transporter periplasmic adaptor subunit [K03585]
- FPL17_02075: thiol:disulfide interchange protein DsbA/DsbL [K03673; EC 1.8.4.15]
- FPL17_14045: thiol:disulfide interchange protein DsbA/DsbL [K03673; EC 1.8.4.15]
- FPL17_18525: phosphoethanolamine--lipid A transferase [K03760; EC 2.7.8.43]
- FPL17_14180: peptidyl-prolyl cis-trans isomerase [K03767; EC 5.2.1.8]
- FPL17_08135: Do family serine endopeptidase [K04771; EC 3.4.21.107]
- FPL17_08445: TolC family protein [K12340]
- FPL17_07120: efflux RND transporter permease subunit [K18138]

This pathway is Cationic antimicrobial peptide (CAMP) resistance - Acinetobacter dispersus.
KEGG pathway ads01503
Class: Human Diseases > Drug resistance: antimicrobial

Cationic antimicrobial peptides (CAMPs) play an important role in host defense against microbial infection and are key components of the innate immune response. These are found among all classes of life ranging from prokaryotes to humans. In addition to the natural peptides, thousands of synthetic variants have been produced. CAMPs weaken the integrity of the bacterial inner and outer membranes and subsequently kill bacterial cells. On the other hand, bacteria have developed a number of mechanisms against CAMPs. These resistance mechanisms include decreased affinity to CAMPs by substitution of anionic cell surface constituents with cationic molecules; biosynthesis and crosslinking of cell envelope components; external trapping mechanisms that bind or neutralize the CAMPs by direct secretion of proteins, or the release of CAMPs binding molecules from the host cell surface; membrane efflux pumps; and production of peptidases.
